A KEGG organism pathway
Organism: Aeromonas encheleia (Prokaryotes > Bacteria > other Gammaproteobacteria > Aeromonas)
Genes are placed on KEGG's reference pathway by orthology. The organism may not use every step.

Reaction sequence 1:
Step 1: GTP => 2,5-Diamino-6-(5-phospho-D-ribosylamino)pyrimidin-4(3H)-one. GTP + 4 H2O <=> Formate + 2,5-Diamino-6-(5-phospho-D-ribosylamino)pyrimidin-4(3H)-one + 2 Orthophosphate (R00425, EC 3.5.4.25). Catalysed by GTP cyclohydrolase II: ribA (NCTC12917_02352); 3,4-dihydroxy 2-butanone 4-phosphate synthase / GTP cyclohydrolase II: ribBA (NCTC12917_01002).
Step 2: 2,5-Diamino-6-(5-phospho-D-ribosylamino)pyrimidin-4(3H)-one => 5-Amino-6-(5'-phosphoribosylamino)uracil. 2,5-Diamino-6-(5-phospho-D-ribosylamino)pyrimidin-4(3H)-one + H2O <=> 5-Amino-6-(5'-phosphoribosylamino)uracil + Ammonia (R03459, EC 3.5.4.26). Catalysed by diaminohydroxyphosphoribosylaminopyrimidine deaminase / 5-amino-6-(5-phosphoribosylamino)uracil reductase: ribD (NCTC12917_01000).
Step 3: 5-Amino-6-(5'-phosphoribosylamino)uracil => 5-Amino-6-(5'-phospho-D-ribitylamino)uracil. 5-Amino-6-(5'-phospho-D-ribitylamino)uracil + NADP+ <=> 5-Amino-6-(5'-phosphoribosylamino)uracil + NADPH + H+ (R03458, EC 1.1.1.193). Catalysed by diaminohydroxyphosphoribosylaminopyrimidine deaminase / 5-amino-6-(5-phosphoribosylamino)uracil reductase: ribD.
Step 4: 5-Amino-6-(5'-phospho-D-ribitylamino)uracil => 5-Amino-6-(1-D-ribitylamino)uracil. 5-Amino-6-(5'-phospho-D-ribitylamino)uracil + H2O <=> 5-Amino-6-(1-D-ribitylamino)uracil + Orthophosphate (R07280, EC 3.1.3.104). Catalysed by FMN hydrolase / 5-amino-6-(5-phospho-D-ribitylamino)uracil phosphatase: yjjG_1 (NCTC12917_00389).
Step 5: New starting compound: D-Ribulose 5-phosphate => L-3,4-Dihydroxybutan-2-one 4-phosphate. D-Ribulose 5-phosphate <=> L-3,4-Dihydroxybutan-2-one 4-phosphate + Formate (R07281, EC 4.1.99.12). Catalysed by 3,4-dihydroxy 2-butanone 4-phosphate synthase: ribB (NCTC12917_03087); 3,4-dihydroxy 2-butanone 4-phosphate synthase / GTP cyclohydrolase II: ribBA.
Step 6: 5-Amino-6-(1-D-ribitylamino)uracil + L-3,4-Dihydroxybutan-2-one 4-phosphate => 6,7-Dimethyl-8-(D-ribityl)lumazine. 5-Amino-6-(1-D-ribitylamino)uracil + L-3,4-Dihydroxybutan-2-one 4-phosphate <=> 6,7-Dimethyl-8-(D-ribityl)lumazine + 2 H2O + Orthophosphate (R04457, EC 2.5.1.78). Catalysed by 6,7-dimethyl-8-ribityllumazine synthase: ribE-2 (NCTC12917_01003).
Step 7: 6,7-Dimethyl-8-(D-ribityl)lumazine => Riboflavin. 2 6,7-Dimethyl-8-(D-ribityl)lumazine <=> Riboflavin + 5-Amino-6-(1-D-ribitylamino)uracil (R00066, EC 2.5.1.9). Catalysed by riboflavin synthase: ribC (NCTC12917_01001), ribE-1 (NCTC12917_01984).
Step 8: Riboflavin => FMN. ATP + Riboflavin <=> ADP + FMN (R00549, EC 2.7.1.26). Catalysed by riboflavin kinase / FMN adenylyltransferase: ribF (NCTC12917_00621).
Step 9: FMN => FAD. ATP + FMN <=> Diphosphate + FAD (R00161, EC 2.7.7.2). Catalysed by riboflavin kinase / FMN adenylyltransferase: ribF.

Further reactions:
* FMN => Riboflavin. FMN + H2O <=> Riboflavin + Orthophosphate (R00548, EC 3.1.3.102). Catalysed by FMN hydrolase / 5-amino-6-(5-phospho-D-ribitylamino)uracil phosphatase: yjjG_1.
* Riboflavin => Reduced riboflavin. Reduced riboflavin + NADP+ <=> Riboflavin + NADPH + H+ (R05707, EC 1.5.1.41). Catalysed by NAD(P)H-flavin reductase: fre_2 (NCTC12917_04190).
* FMN => Reduced FMN. Reduced FMN + NAD+ <=> FMN + NADH + H+ (R05705, EC 1.5.1.41). Catalysed by NAD(P)H-flavin reductase: fre_2.
* Dimethylallyl phosphate + Reduced FMN => Prenylated FMNH2. Dimethylallyl phosphate + Reduced FMN <=> Prenylated FMNH2 + Orthophosphate (R11225, EC 2.5.1.129). Catalysed by flavin prenyltransferase: NCTC12917_03519.
* Riboflavin => Reduced riboflavin. Reduced riboflavin + NAD+ <=> Riboflavin + NADH + H+ (R09750, EC 1.5.1.41). Catalysed by NAD(P)H-flavin reductase: fre_2.
* Dimethylallyl diphosphate => Dimethylallyl phosphate. Dimethylallyl diphosphate + H2O <=> Dimethylallyl phosphate + Orthophosphate (R12896, EC 3.6.1.-). Catalysed by ADP-ribose diphosphatase: nudF (NCTC12917_00463); phosphatase NudJ: nudJ (NCTC12917_02991).

Other genes on the map:
* nfsA (NCTC12917_02357): nitroreductase

Name of this pathway: Riboflavin metabolism - Aeromonas encheleia
KEGG pathway ael00740
Class: Metabolism > Metabolism of cofactors and vitamins

Modules complete in this genome:
* Riboflavin biosynthesis, plants and bacteria, GTP => riboflavin/FMN/FAD (M00125)
